Protein biosynthesis > ribosome biogenesis > large ribosomal subunit (LSU) > LSU processome > 60S ribosomal subunit cytoplasmic maturation > ribosome assembly GTPase (LSG1)
Elaeis guineensis, MapMan bin assignment (PLAZA 5.0)

Identifier: 17.1.2.2.3.1
Parent bin: Protein biosynthesis > ribosome biogenesis > large ribosomal subunit (LSU) > LSU processome > 60S ribosomal subunit cytoplasmic maturation

Genes assigned to this bin (1):
- p5.00_sc00026_p0079
